Organism: Pseudoalteromonas espejiana. Proteins placed by automatic annotation (unreviewed entries).

Other members. Genes: lspA (PES01_02640, A0A510XQZ4)

Pathway: lipoprotein biosynthesis (signal peptide cleavage) (protein modification) in Pseudoalteromonas espejiana.
